Zpz_sc02813.1.g00030.1.sm.mk targets (part 5 of 8)
Zoysia pacifica, PlantRegMap

Genes with the motif in their promoter, continued:
Zpz_sc02720.1.g00090.1.am.mk, Zpz_sc00188.1.g00240.1.sm.mk, Zpz_sc01924.1.g00040.1.sm.mk, Zpz_sc00660.1.g00050.1.sm.mk, Zpz_sc00155.1.g00350.1.am.mk, Zpz_sc02440.1.g00130.1.sm.mkhc, Zpz_sc00377.1.g00120.1.sm.mkhc, Zpz_sc00008.1.g00190.1.am.mk, Zpz_sc00363.1.g00310.1.am.mk, Zpz_sc00273.1.g00070.1.am.mk, Zpz_sc01559.1.g00030.1.sm.mkhc, Zpz_sc00264.1.g00370.1.sm.mkhc, Zpz_sc00773.1.g00090.1.am.mk, Zpz_sc05165.1.g00010.1.sm.mkhc, Zpz_sc00365.1.g00030.1.sm.mkhc, Zpz_sc00672.1.g00080.1.am.mk, Zpz_sc02065.1.g00030.1.am.mkhc, Zpz_sc00315.1.g00450.1.sm.mkhc, Zpz_sc01423.1.g00100.1.am.mk, Zpz_sc00541.1.g00100.1.sm.mkhc, Zpz_sc01860.1.g00130.1.am.mk, Zpz_sc01122.1.g00120.1.am.mk, Zpz_sc00154.1.g00250.1.sm.mk, Zpz_sc00048.1.g00540.1.sm.mkhc, Zpz_sc00160.1.g00140.1.am.mk,
Zpz_sc00125.1.g00110.1.sm.mkhc, Zpz_sc00700.1.g00210.1.am.mk, Zpz_sc00239.1.g00250.1.sm.mkhc, Zpz_sc00782.1.g00090.1.sm.mkhc, Zpz_sc02133.1.g00140.1.am.mkhc, Zpz_sc00026.1.g00630.1.sm.mk, Zpz_sc01701.1.g00050.1.am.mk, Zpz_sc01138.1.g00010.1.sm.mkhc, Zpz_sc00634.1.g00160.1.sm.mk, Zpz_sc01861.1.g00130.1.am.mk, Zpz_sc00453.1.g00170.1.am.mk, Zpz_sc00039.1.g00170.1.sm.mk, Zpz_sc01499.1.g00180.1.es.mkhc, Zpz_sc02720.1.g00080.1.am.mk, Zpz_sc00108.1.g00350.1.am.mk, Zpz_sc02273.1.g00020.1.am.mk, Zpz_sc03542.1.g00060.1.sm.mkhc, Zpz_sc07094.1.g00010.1.am.mk, Zpz_sc01037.1.g00030.1.sm.mk, Zpz_sc03038.1.g00030.1.am.mk, Zpz_sc03287.1.g00040.1.sm.mk, Zpz_sc00851.1.g00300.1.sm.mkhc, Zpz_sc00002.1.g00770.1.am.mk, Zpz_sc03049.1.g00030.1.sm.mk, Zpz_sc00446.1.g00170.1.am.mk,
Zpz_sc03860.1.g00030.1.am.mk, Zpz_sc00515.1.g00130.1.am.mk, Zpz_sc00966.1.g00150.1.sm.mkhc, Zpz_sc01365.1.g00120.1.am.mk, Zpz_sc07869.1.g00010.1.am.mk, Zpz_sc01491.1.g00100.1.sm.mk, Zpz_sc05994.1.g00020.1.am.mk, Zpz_sc02220.1.g00020.1.sm.mk, Zpz_sc04511.1.g00040.1.sm.mkhc, Zpz_sc01330.1.g00050.1.am.mk, Zpz_sc00142.1.g00490.1.am.mkhc, Zpz_sc00262.1.g00070.1.am.mkhc, Zpz_sc00506.1.g00170.1.am.mk, Zpz_sc02012.1.g00150.1.sm.mk, Zpz_sc01229.1.g00120.1.sm.mkhc, Zpz_sc00096.1.g00210.1.sm.mk, Zpz_sc02443.1.g00100.1.sm.mkhc, Zpz_sc00089.1.g00220.1.sm.mk, Zpz_sc02445.1.g00060.1.sm.mk, Zpz_sc00939.1.g00100.1.am.mk, Zpz_sc01463.1.g00060.1.sm.mk, Zpz_sc02183.1.g00020.1.sm.mk, Zpz_sc00619.1.g00050.1.am.mk, Zpz_sc00605.1.g00100.1.am.mkhc, Zpz_sc00802.1.g00230.1.sm.mkhc,
Zpz_sc03690.1.g00040.1.sm.mkhc, Zpz_sc02627.1.g00050.1.sm.mk, Zpz_sc00001.1.g00510.1.sm.mkhc, Zpz_sc00008.1.g01060.1.am.mkhc, Zpz_sc00007.1.g00840.1.sm.mk, Zpz_sc01597.1.g00020.1.sm.mk, Zpz_sc00719.1.g00180.1.am.mk, Zpz_sc00079.1.g00610.1.sm.mk, Zpz_sc03979.1.g00010.1.sm.mkhc, Zpz_sc02955.1.g00070.1.sm.mkhc, Zpz_sc00627.1.g00030.1.am.mk, Zpz_sc01733.1.g00190.1.sm.mkhc, Zpz_sc00313.1.g00180.1.sm.mk, Zpz_sc01653.1.g00090.1.sm.mk, Zpz_sc02271.1.g00090.1.am.mk, Zpz_sc01740.1.g00080.1.am.mk, Zpz_sc02149.1.g00010.1.sm.mkhc, Zpz_sc03703.1.g00030.1.sm.mkhc, Zpz_sc02765.1.g00070.1.sm.mkhc, Zpz_sc00124.1.g00110.1.am.mk, Zpz_sc00259.1.g00070.1.am.mk, Zpz_sc01368.1.g00140.1.sm.mkhc, Zpz_sc01470.1.g00120.1.sm.mkhc, Zpz_sc03333.1.g00090.1.sm.mkhc, Zpz_sc02651.1.g00040.1.sm.mkhc,
Zpz_sc02741.1.g00020.1.sm.mk, Zpz_sc00560.1.g00080.1.sm.mkhc, Zpz_sc00005.1.g00250.1.am.mkhc, Zpz_sc01256.1.g00050.1.am.mk, Zpz_sc04022.1.g00020.1.am.mkhc, Zpz_sc00200.1.g00200.1.sm.mk, Zpz_sc00026.1.g00340.1.sm.mkhc, Zpz_sc03211.1.g00080.1.sm.mkhc, Zpz_sc01127.1.g00110.1.am.mk, Zpz_sc01433.1.g00050.1.am.mk, Zpz_sc00964.1.g00300.1.sm.mk, Zpz_sc00003.1.g00850.1.am.mk, Zpz_sc03498.1.g00020.1.am.mk, Zpz_sc00063.1.g00420.1.am.mk, Zpz_sc10118.1.g00010.1.am.mk, Zpz_sc00642.1.g00100.1.sm.mk, Zpz_sc00092.1.g00380.1.sm.mkhc, Zpz_sc00613.1.g00060.1.am.mk, Zpz_sc03124.1.g00040.1.sm.mk, Zpz_sc03775.1.g00030.1.am.mk, Zpz_sc00232.1.g00550.1.am.mk, Zpz_sc00406.1.g00250.1.sm.mk, Zpz_sc04926.1.g00010.1.am.mk, Zpz_sc00361.1.g00210.1.sm.mk, Zpz_sc03279.1.g00080.1.am.mk,
Zpz_sc00652.1.g00190.1.am.mk, Zpz_sc02823.1.g00010.1.am.mk, Zpz_sc01182.1.g00050.1.sm.mk, Zpz_sc01324.1.g00130.1.sm.mk, Zpz_sc01021.1.g00160.1.am.mk, Zpz_sc01897.1.g00020.1.am.mk, Zpz_sc01642.1.g00040.1.sm.mkhc, Zpz_sc00941.1.g00060.1.sm.mk, Zpz_sc00086.1.g00570.1.sm.mk, Zpz_sc00712.1.g00230.1.sm.mkhc, Zpz_sc01563.1.g00060.1.sm.mk, Zpz_sc05386.1.g00030.1.am.mk, Zpz_sc00730.1.g00170.1.am.mk, Zpz_sc02840.1.g00020.1.am.mkhc, Zpz_sc03498.1.g00040.1.sm.mk, Zpz_sc00086.1.g00330.1.am.mk, Zpz_sc00002.1.g00980.1.sm.mk, Zpz_sc00301.1.g00070.1.sm.mkhc, Zpz_sc01323.1.g00040.1.am.mk, Zpz_sc01915.1.g00030.1.am.mk, Zpz_sc03640.1.g00020.1.am.mk, Zpz_sc00220.1.g00340.1.am.mk, Zpz_sc03612.1.g00010.1.sm.mkhc, Zpz_sc04454.1.g00030.1.sm.mk, Zpz_sc01847.1.g00120.1.sm.mk,
Zpz_sc00050.1.g00650.1.sm.mk, Zpz_sc00782.1.g00220.1.am.mk, Zpz_sc00160.1.g00050.1.am.mk, Zpz_sc03621.1.g00040.1.sm.mkhc, Zpz_sc02006.1.g00060.1.am.mk, Zpz_sc02108.1.g00020.1.sm.mkhc, Zpz_sc01185.1.g00220.1.sm.mkhc, Zpz_sc00369.1.g00080.1.am.mk, Zpz_sc00923.1.g00210.1.sm.mkhc, Zpz_sc03355.1.g00090.1.am.mk, Zpz_sc00721.1.g00190.1.am.mk, Zpz_sc00008.1.g01180.1.sm.mkhc, Zpz_sc03565.1.g00030.1.sm.mk, Zpz_sc03246.1.g00040.1.sm.mk, Zpz_sc04718.1.g00020.1.am.mk, Zpz_sc01060.1.g00050.1.sm.mk, Zpz_sc01045.1.g00360.1.am.mk, Zpz_sc04959.1.g00020.1.am.mk, Zpz_sc01483.1.g00140.1.sm.mk, Zpz_sc00782.1.g00190.1.am.mk, Zpz_sc00501.1.g00300.1.am.mk, Zpz_sc00200.1.g00060.1.am.mk, Zpz_sc00591.1.g00020.1.sm.mkhc, Zpz_sc00472.1.g00040.1.sm.mk, Zpz_sc00809.1.g00100.1.sm.mk,
Zpz_sc03450.1.g00060.1.am.mk, Zpz_sc05463.1.g00010.1.am.mk, Zpz_sc00040.1.g00080.1.sm.mk, Zpz_sc02278.1.g00070.1.am.mk, Zpz_sc03775.1.g00020.1.am.mk, Zpz_sc01055.1.g00210.1.am.mkhc, Zpz_sc01237.1.g00080.1.am.mk, Zpz_sc01850.1.g00080.1.am.mkhc, Zpz_sc01431.1.g00180.1.am.mk, Zpz_sc00004.1.g00070.1.am.mk, Zpz_sc05582.1.g00010.1.am.mk, Zpz_sc00982.1.g00180.1.am.mk, Zpz_sc04633.1.g00040.1.am.mk, Zpz_sc00519.1.g00010.1.sm.mk, Zpz_sc04701.1.g00020.1.am.mk, Zpz_sc00730.1.g00160.1.am.mk, Zpz_sc00741.1.g00030.1.sm.mkhc, Zpz_sc00633.1.g00020.1.sm.mk, Zpz_sc02044.1.g00010.1.am.mk, Zpz_sc05103.1.g00030.1.am.mk, Zpz_sc00588.1.g00130.1.am.mk, Zpz_sc01381.1.g00130.1.am.mk, Zpz_sc00854.1.g00350.1.sm.mkhc, Zpz_sc02356.1.g00080.1.sm.mk, Zpz_sc01699.1.g00190.1.am.mk,
Zpz_sc04581.1.g00010.1.am.mk, Zpz_sc00702.1.g00130.1.sm.mkhc, Zpz_sc01247.1.g00030.1.sm.mkhc, Zpz_sc00277.1.g00190.1.am.mk, Zpz_sc01055.1.g00170.1.sm.mkhc, Zpz_sc01294.1.g00170.1.sm.mk, Zpz_sc00058.1.g00580.1.am.mk, Zpz_sc02806.1.g00050.1.sm.mkhc, Zpz_sc03825.1.g00030.1.am.mkhc, Zpz_sc00879.1.g00060.1.sm.mkhc, Zpz_sc01659.1.g00030.1.sm.mkhc, Zpz_sc00253.1.g00050.1.am.mk, Zpz_sc00108.1.g00450.1.am.mk, Zpz_sc00898.1.g00120.1.sm.mkhc, Zpz_sc00623.1.g00120.1.es.mkhc, Zpz_sc00657.1.g00080.1.am.mk, Zpz_sc00117.1.g00380.1.am.mk, Zpz_sc00111.1.g00100.1.sm.mkhc, Zpz_sc00032.1.g00710.1.am.mkhc, Zpz_sc00995.1.g00030.1.sm.mk, Zpz_sc02676.1.g00130.1.sm.mkhc, Zpz_sc02825.1.g00030.1.sm.mkhc, Zpz_sc05153.1.g00010.1.am.mk, Zpz_sc01977.1.g00120.1.sm.mk, Zpz_sc01696.1.g00150.1.sm.mk,
Zpz_sc04446.1.g00020.1.am.mk, Zpz_sc02121.1.g00020.1.am.mk, Zpz_sc00315.1.g00370.1.sm.mkhc, Zpz_sc02001.1.g00080.1.am.mk, Zpz_sc03792.1.g00030.1.sm.mkhc, Zpz_sc03897.1.g00090.1.sm.mkhc, Zpz_sc01272.1.g00220.1.sm.mk, Zpz_sc00035.1.g00860.1.am.mk, Zpz_sc00183.1.g00050.1.am.mk, Zpz_sc00254.1.g00130.1.sm.mk, Zpz_sc00930.1.g00010.1.am.mk, Zpz_sc00009.1.g00250.1.am.mk, Zpz_sc00709.1.g00220.1.am.mk, Zpz_sc00023.1.g00050.1.sm.mkhc, Zpz_sc02994.1.g00050.1.sm.mk, Zpz_sc00418.1.g00180.1.sm.mk, Zpz_sc05873.1.g00010.1.am.mk, Zpz_sc02730.1.g00090.1.am.mk, Zpz_sc01251.1.g00060.1.am.mk, Zpz_sc00478.1.g00010.1.am.mkhc, Zpz_sc02404.1.g00020.1.am.mk, Zpz_sc02243.1.g00160.1.sm.mk, Zpz_sc00175.1.g00530.1.am.mk, Zpz_sc03278.1.g00020.1.am.mk, Zpz_sc01820.1.g00020.1.sm.mk,
Zpz_sc00183.1.g00230.1.am.mk, Zpz_sc00171.1.g00040.1.am.mkhc, Zpz_sc00907.1.g00210.1.am.mkhc, Zpz_sc00005.1.g00080.1.sm.mk, Zpz_sc01045.1.g00150.1.am.mk, Zpz_sc00018.1.g00570.1.am.mk, Zpz_sc00339.1.g00270.1.sm.mkhc, Zpz_sc00491.1.g00040.1.sm.mkhc, Zpz_sc00257.1.g00150.1.sm.mkhc, Zpz_sc04776.1.g00010.1.am.mk, Zpz_sc02812.1.g00100.1.am.mk, Zpz_sc00483.1.g00020.1.sm.mk, Zpz_sc00267.1.g00300.1.am.mk, Zpz_sc00436.1.g00150.1.sm.mkhc, Zpz_sc00054.1.g00250.1.am.mk, Zpz_sc01480.1.g00080.1.sm.mk, Zpz_sc01860.1.g00020.1.sm.mkhc, Zpz_sc01067.1.g00280.1.am.mk, Zpz_sc01861.1.g00090.1.am.mk, Zpz_sc00336.1.g00210.1.sm.mkhc, Zpz_sc00298.1.g00360.1.sm.mk, Zpz_sc00675.1.g00140.1.am.mk, Zpz_sc05520.1.g00020.1.am.mk, Zpz_sc03509.1.g00040.1.am.mk, Zpz_sc02081.1.g00010.1.sm.mk,
Zpz_sc00916.1.g00030.1.am.mk, Zpz_sc00104.1.g00600.1.am.mkhc, Zpz_sc00373.1.g00360.1.am.mkhc, Zpz_sc01266.1.g00250.1.sm.mk, Zpz_sc00382.1.g00380.1.sm.mkhc, Zpz_sc03950.1.g00010.1.sm.mk, Zpz_sc00410.1.g00270.1.am.mk, Zpz_sc00151.1.g00050.1.am.mk, Zpz_sc01623.1.g00070.1.sm.mkhc, Zpz_sc00217.1.g00230.1.am.mk, Zpz_sc02881.1.g00010.1.am.mk, Zpz_sc01275.1.g00110.1.sm.mkhc, Zpz_sc02421.1.g00040.1.sm.mk, Zpz_sc00069.1.g00120.1.sm.mkhc, Zpz_sc03253.1.g00010.1.sm.mkhc, Zpz_sc00435.1.g00330.1.am.mkhc, Zpz_sc01396.1.g00010.1.sm.mk, Zpz_sc00016.1.g00980.1.am.mkhc, Zpz_sc05356.1.g00010.1.sm.mk, Zpz_sc03610.1.g00020.1.es.mkhc, Zpz_sc01336.1.g00130.1.sm.mkhc, Zpz_sc00364.1.g00040.1.sm.mk, Zpz_sc00146.1.g00420.1.am.mk, Zpz_sc00158.1.g00460.1.sm.mk, Zpz_sc00713.1.g00270.1.am.mk,
Zpz_sc00713.1.g00130.1.am.mk, Zpz_sc02395.1.g00050.1.sm.mk, Zpz_sc00025.1.g00260.1.sm.mkhc, Zpz_sc00384.1.g00030.1.am.mk, Zpz_sc05349.1.g00020.1.am.mk, Zpz_sc00036.1.g00630.1.sm.mk, Zpz_sc00048.1.g00170.1.sm.mk, Zpz_sc01599.1.g00030.1.sm.mkhc, Zpz_sc02348.1.g00010.1.am.mk, Zpz_sc03260.1.g00010.1.sm.mkhc, Zpz_sc01478.1.g00160.1.sm.mk, Zpz_sc00018.1.g00360.1.sm.mkhc, Zpz_sc00039.1.g00690.1.sm.mkhc, Zpz_sc03503.1.g00020.1.am.mk, Zpz_sc04136.1.g00050.1.am.mk, Zpz_sc02539.1.g00060.1.sm.mk, Zpz_sc01458.1.g00180.1.am.mk, Zpz_sc00556.1.g00190.1.sm.mkhc, Zpz_sc00657.1.g00010.1.am.mk, Zpz_sc02922.1.g00010.1.am.mk, Zpz_sc00775.1.g00250.1.sm.mk, Zpz_sc00085.1.g00170.1.am.mk, Zpz_sc00859.1.g00120.1.am.mk, Zpz_sc00242.1.g00210.1.sm.mk, Zpz_sc00235.1.g00420.1.am.mk,
Zpz_sc00546.1.g00310.1.sm.mk, Zpz_sc01808.1.g00140.1.am.mkhc, Zpz_sc06206.1.g00030.1.sm.mk, Zpz_sc03377.1.g00030.1.am.mk, Zpz_sc01208.1.g00070.1.sm.mk, Zpz_sc01078.1.g00130.1.sm.mk, Zpz_sc01382.1.g00030.1.sm.mkhc, Zpz_sc01289.1.g00110.1.am.mk, Zpz_sc09543.1.g00010.1.am.mk, Zpz_sc03399.1.g00090.1.am.mk, Zpz_sc00022.1.g00820.1.sm.mkhc, Zpz_sc03351.1.g00010.1.am.mk, Zpz_sc02887.1.g00060.1.am.mk, Zpz_sc01289.1.g00010.1.am.mk, Zpz_sc02285.1.g00020.1.sm.mkhc, Zpz_sc00031.1.g00770.1.sm.mk, Zpz_sc00263.1.g00280.1.am.mkhc, Zpz_sc01425.1.g00100.1.sm.mk, Zpz_sc03467.1.g00030.1.am.mkhc, Zpz_sc01164.1.g00150.1.sm.mkhc, Zpz_sc01149.1.g00160.1.sm.mkhc, Zpz_sc02164.1.g00050.1.sm.mkhc, Zpz_sc01202.1.g00070.1.am.mk, Zpz_sc01511.1.g00010.1.am.mk, Zpz_sc00045.1.g00310.1.es.mkhc,
Zpz_sc02190.1.g00100.1.sm.mk, Zpz_sc00377.1.g00280.1.sm.mkhc, Zpz_sc05699.1.g00010.1.sm.mk, Zpz_sc00318.1.g00220.1.am.mk, Zpz_sc00423.1.g00350.1.am.mk, Zpz_sc02558.1.g00060.1.sm.mk, Zpz_sc03545.1.g00070.1.am.mk, Zpz_sc00552.1.g00010.1.sm.mk, Zpz_sc00309.1.g00170.1.sm.mkhc, Zpz_sc00794.1.g00060.1.sm.mkhc, Zpz_sc00165.1.g00020.1.sm.mkhc, Zpz_sc01352.1.g00170.1.am.mk, Zpz_sc01292.1.g00150.1.am.mk, Zpz_sc00559.1.g00270.1.am.mk, Zpz_sc01080.1.g00240.1.am.mkhc, Zpz_sc02890.1.g00050.1.sm.mk, Zpz_sc02315.1.g00050.1.sm.mk, Zpz_sc00024.1.g00510.1.am.mk, Zpz_sc00201.1.g00010.1.sm.mk, Zpz_sc04201.1.g00010.1.sm.mk, Zpz_sc02785.1.g00060.1.sm.mkhc, Zpz_sc00876.1.g00100.1.sm.mkhc, Zpz_sc02856.1.g00010.1.am.mk, Zpz_sc01104.1.g00060.1.am.mk, Zpz_sc00794.1.g00070.1.am.mkhc,
Zpz_sc02775.1.g00030.1.sm.mkhc, Zpz_sc01205.1.g00130.1.sm.mk, Zpz_sc01770.1.g00110.1.sm.mkhc, Zpz_sc01085.1.g00050.1.sm.mkhc, Zpz_sc02243.1.g00070.1.am.mk, Zpz_sc01619.1.g00060.1.sm.mk, Zpz_sc00188.1.g00060.1.am.mk, Zpz_sc01610.1.g00030.1.sm.mkhc, Zpz_sc01629.1.g00070.1.sm.mk, Zpz_sc00017.1.g00590.1.sm.mkhc, Zpz_sc00324.1.g00090.1.am.mk, Zpz_sc01579.1.g00040.1.sm.mk, Zpz_sc01222.1.g00170.1.sm.mk, Zpz_sc01258.1.g00160.1.es.mkhc, Zpz_sc02113.1.g00180.1.am.mk, Zpz_sc00790.1.g00100.1.am.mk, Zpz_sc01352.1.g00060.1.am.mk, Zpz_sc00418.1.g00120.1.sm.mk, Zpz_sc05260.1.g00010.1.am.mk, Zpz_sc01237.1.g00060.1.sm.mkhc, Zpz_sc00923.1.g00100.1.am.mkhc, Zpz_sc01829.1.g00060.1.sm.mk, Zpz_sc03475.1.g00070.1.am.mkhc, Zpz_sc01668.1.g00150.1.sm.mkhc, Zpz_sc00235.1.g00290.1.sm.mk,
Zpz_sc03148.1.g00040.1.am.mk, Zpz_sc00927.1.g00060.1.am.mk, Zpz_sc01376.1.g00010.1.am.mk, Zpz_sc02995.1.g00030.1.am.mk, Zpz_sc02312.1.g00100.1.am.mk, Zpz_sc06603.1.g00020.1.am.mk, Zpz_sc03867.1.g00040.1.sm.mkhc, Zpz_sc00037.1.g00450.1.am.mk, Zpz_sc01283.1.g00020.1.sm.mkhc, Zpz_sc00081.1.g00020.1.sm.mkhc, Zpz_sc00665.1.g00210.1.am.mk, Zpz_sc00346.1.g00360.1.sm.mk, Zpz_sc01482.1.g00240.1.am.mk, Zpz_sc00277.1.g00390.1.sm.mkhc, Zpz_sc01113.1.g00060.1.am.mk, Zpz_sc00418.1.g00290.1.sm.mkhc, Zpz_sc00243.1.g00180.1.sm.mk, Zpz_sc01687.1.g00100.1.sm.mkhc, Zpz_sc04642.1.g00010.1.am.mk, Zpz_sc03997.1.g00040.1.am.mk, Zpz_sc01228.1.g00020.1.am.mk, Zpz_sc00768.1.g00090.1.sm.mkhc, Zpz_sc00721.1.g00180.1.am.mk, Zpz_sc08891.1.g00010.1.am.mk, Zpz_sc02117.1.g00170.1.am.mk,
Zpz_sc00246.1.g00530.1.am.mk, Zpz_sc00196.1.g00330.1.am.mk, Zpz_sc03314.1.g00030.1.sm.mk, Zpz_sc00815.1.g00070.1.sm.mkhc, Zpz_sc00282.1.g00300.1.sm.mkhc, Zpz_sc00950.1.g00160.1.am.mk, Zpz_sc01140.1.g00100.1.am.mk, Zpz_sc00465.1.g00270.1.sm.mk, Zpz_sc03403.1.g00030.1.am.mk, Zpz_sc00084.1.g00470.1.sm.mk, Zpz_sc00127.1.g00100.1.sm.mkhc, Zpz_sc01920.1.g00020.1.am.mk, Zpz_sc00843.1.g00030.1.sm.mkhc, Zpz_sc02294.1.g00020.1.am.mk, Zpz_sc02625.1.g00010.1.sm.mkhc, Zpz_sc00202.1.g00100.1.am.mkhc, Zpz_sc01782.1.g00100.1.am.mk, Zpz_sc01203.1.g00100.1.sm.mkhc, Zpz_sc00257.1.g00350.1.sm.mkhc, Zpz_sc00092.1.g00010.1.am.mk, Zpz_sc01093.1.g00120.1.sm.mkhc, Zpz_sc02267.1.g00060.1.am.mk, Zpz_sc00007.1.g00480.1.sm.mkhc, Zpz_sc02951.1.g00020.1.am.mk, Zpz_sc01064.1.g00110.1.sm.mk,
Zpz_sc02070.1.g00040.1.am.mk, Zpz_sc03383.1.g00040.1.am.mkhc, Zpz_sc01325.1.g00180.1.am.mk, Zpz_sc01753.1.g00050.1.sm.mkhc, Zpz_sc00318.1.g00160.1.sm.mkhc, Zpz_sc00990.1.g00080.1.sm.mkhc, Zpz_sc01933.1.g00080.1.sm.mk, Zpz_sc00228.1.g00040.1.sm.mkhc, Zpz_sc00007.1.g01590.1.sm.mk, Zpz_sc00110.1.g00620.1.sm.mkhc, Zpz_sc00109.1.g00080.1.sm.mkhc, Zpz_sc01143.1.g00030.1.sm.mkhc, Zpz_sc04278.1.g00010.1.sm.mkhc, Zpz_sc00037.1.g00190.1.sm.mkhc, Zpz_sc00002.1.g00260.1.sm.mk, Zpz_sc01122.1.g00110.1.sm.mkhc, Zpz_sc00595.1.g00320.1.am.mk, Zpz_sc04055.1.g00030.1.am.mk, Zpz_sc02327.1.g00040.1.am.mk, Zpz_sc02350.1.g00020.1.am.mkhc, Zpz_sc01379.1.g00120.1.am.mkhc, Zpz_sc03906.1.g00030.1.am.mk, Zpz_sc00344.1.g00120.1.am.mk, Zpz_sc01951.1.g00040.1.sm.mkhc, Zpz_sc01254.1.g00190.1.am.mk,
Zpz_sc03959.1.g00030.1.sm.mk, Zpz_sc00134.1.g00310.1.sm.mkhc, Zpz_sc00660.1.g00290.1.sm.mkhc, Zpz_sc00887.1.g00150.1.am.mk, Zpz_sc00883.1.g00150.1.sm.mk, Zpz_sc02251.1.g00010.1.am.mk, Zpz_sc02132.1.g00110.1.sm.mk, Zpz_sc01190.1.g00050.1.sm.mkhc, Zpz_sc00952.1.g00010.1.sm.mkhc, Zpz_sc00074.1.g00690.1.sm.mk, Zpz_sc00795.1.g00060.1.am.mk, Zpz_sc00495.1.g00170.1.sm.mkhc, Zpz_sc00888.1.g00150.1.sm.mkhc, Zpz_sc02978.1.g00040.1.sm.mkhc, Zpz_sc00605.1.g00030.1.sm.mk, Zpz_sc01750.1.g00090.1.am.mk, Zpz_sc00389.1.g00180.1.sm.mkhc, Zpz_sc00148.1.g00090.1.sm.mk, Zpz_sc02873.1.g00060.1.am.mk, Zpz_sc00814.1.g00150.1.sm.mkhc, Zpz_sc03628.1.g00020.1.sm.mkhc, Zpz_sc06061.1.g00010.1.sm.mk, Zpz_sc03999.1.g00030.1.am.mk, Zpz_sc01558.1.g00050.1.am.mk, Zpz_sc00426.1.g00340.1.am.mk,
Zpz_sc00055.1.g00260.1.sm.mkhc, Zpz_sc00445.1.g00250.1.sm.mk, Zpz_sc00764.1.g00190.1.am.mk, Zpz_sc01721.1.g00080.1.am.mk, Zpz_sc05227.1.g00030.1.sm.mkhc, Zpz_sc00245.1.g00340.1.sm.mk, Zpz_sc02143.1.g00020.1.am.mk, Zpz_sc01871.1.g00050.1.sm.mkhc, Zpz_sc03633.1.g00040.1.am.mk, Zpz_sc00644.1.g00140.1.sm.mk, Zpz_sc01006.1.g00100.1.sm.mkhc, Zpz_sc02445.1.g00050.1.sm.mk, Zpz_sc00635.1.g00160.1.sm.mk, Zpz_sc00720.1.g00020.1.am.mkhc, Zpz_sc00033.1.g00500.1.sm.mkhc, Zpz_sc00643.1.g00130.1.am.mk, Zpz_sc00598.1.g00250.1.sm.mkhc, Zpz_sc00565.1.g00350.1.am.mk, Zpz_sc00660.1.g00300.1.sm.mk, Zpz_sc03402.1.g00010.1.sm.mk, Zpz_sc00239.1.g00380.1.sm.mkhc, Zpz_sc00713.1.g00260.1.am.mk, Zpz_sc02874.1.g00060.1.sm.mkhc, Zpz_sc03357.1.g00010.1.am.mk, Zpz_sc00273.1.g00260.1.am.mk,
Zpz_sc02285.1.g00100.1.sm.mk, Zpz_sc00029.1.g00130.1.am.mk, Zpz_sc02958.1.g00080.1.sm.mk, Zpz_sc00167.1.g00080.1.sm.mkhc, Zpz_sc00106.1.g00270.1.am.mkhc, Zpz_sc01160.1.g00230.1.sm.mkhc, Zpz_sc02813.1.g00080.1.sm.mkhc, Zpz_sc00633.1.g00040.1.sm.mk, Zpz_sc03500.1.g00030.1.sm.mkhc, Zpz_sc00169.1.g00140.1.am.mk, Zpz_sc02983.1.g00030.1.sm.mk, Zpz_sc01488.1.g00120.1.sm.mk, Zpz_sc00510.1.g00220.1.sm.mk, Zpz_sc01103.1.g00210.1.sm.mkhc, Zpz_sc04818.1.g00010.1.am.mkhc, Zpz_sc00366.1.g00130.1.am.mk, Zpz_sc00231.1.g00200.1.am.mk, Zpz_sc01402.1.g00030.1.am.mk, Zpz_sc01296.1.g00260.1.sm.mkhc, Zpz_sc00238.1.g00150.1.am.mk, Zpz_sc00017.1.g01420.1.am.mkhc, Zpz_sc01594.1.g00020.1.am.mk, Zpz_sc01817.1.g00040.1.am.mk, Zpz_sc01894.1.g00020.1.sm.mk, Zpz_sc02114.1.g00170.1.sm.mkhc,
Zpz_sc00042.1.g00340.1.sm.mkhc, Zpz_sc03995.1.g00040.1.sm.mk, Zpz_sc00964.1.g00070.1.am.mk, Zpz_sc00389.1.g00240.1.am.mk, Zpz_sc00518.1.g00010.1.am.mk, Zpz_sc00109.1.g00410.1.am.mk, Zpz_sc00104.1.g00290.1.sm.mkhc, Zpz_sc02906.1.g00030.1.am.mk, Zpz_sc00013.1.g00260.1.am.mk, Zpz_sc00550.1.g00380.1.am.mkhc, Zpz_sc00452.1.g00130.1.sm.mkhc, Zpz_sc00666.1.g00170.1.am.mk, Zpz_sc00257.1.g00440.1.sm.mk, Zpz_sc00058.1.g00190.1.sm.mkhc, Zpz_sc00607.1.g00350.1.sm.mk, Zpz_sc02075.1.g00180.1.sm.mk, Zpz_sc00211.1.g00090.1.am.mk, Zpz_sc06303.1.g00020.1.am.mkhc, Zpz_sc03049.1.g00070.1.sm.mk, Zpz_sc03087.1.g00010.1.am.mk, Zpz_sc02333.1.g00040.1.sm.mkhc, Zpz_sc01309.1.g00100.1.am.mk, Zpz_sc00598.1.g00120.1.sm.mk, Zpz_sc00029.1.g00950.1.sm.mkhc, Zpz_sc00939.1.g00040.1.am.mk,
Zpz_sc00351.1.g00290.1.sm.mk, Zpz_sc00039.1.g00090.1.sm.mk, Zpz_sc00751.1.g00120.1.am.mk, Zpz_sc00031.1.g00790.1.sm.mkhc, Zpz_sc00509.1.g00290.1.sm.mkhc, Zpz_sc01046.1.g00060.1.sm.mkhc, Zpz_sc03375.1.g00020.1.sm.mk, Zpz_sc05234.1.g00020.1.sm.mkhc, Zpz_sc00151.1.g00020.1.am.mk, Zpz_sc00036.1.g01110.1.sm.mk, Zpz_sc01278.1.g00170.1.sm.mk, Zpz_sc01871.1.g00110.1.sm.mkhc, Zpz_sc02724.1.g00060.1.sm.mkhc, Zpz_sc05713.1.g00020.1.am.mk, Zpz_sc02722.1.g00050.1.sm.mk, Zpz_sc04480.1.g00010.1.am.mk, Zpz_sc00833.1.g00060.1.am.mk, Zpz_sc04516.1.g00030.1.am.mk, Zpz_sc03865.1.g00070.1.am.mk, Zpz_sc01686.1.g00030.1.am.mkhc, Zpz_sc01967.1.g00050.1.am.mk, Zpz_sc00275.1.g00290.1.sm.mk, Zpz_sc00877.1.g00020.1.sm.mkhc, Zpz_sc03732.1.g00040.1.am.mk, Zpz_sc00633.1.g00160.1.am.mk,
Zpz_sc00278.1.g00390.1.sm.mkhc, Zpz_sc00991.1.g00130.1.am.mk, Zpz_sc02651.1.g00020.1.am.mkhc, Zpz_sc02571.1.g00020.1.sm.mk, Zpz_sc02817.1.g00010.1.sm.mkhc, Zpz_sc03080.1.g00110.1.sm.mk, Zpz_sc05147.1.g00030.1.am.mkhc, Zpz_sc01066.1.g00020.1.am.mk, Zpz_sc01216.1.g00080.1.sm.mk, Zpz_sc03741.1.g00050.1.sm.mkhc, Zpz_sc00588.1.g00110.1.sm.mkhc, Zpz_sc00833.1.g00010.1.am.mk, Zpz_sc01611.1.g00120.1.am.mk, Zpz_sc00080.1.g00020.1.sm.mkhc, Zpz_sc02695.1.g00040.1.am.mk, Zpz_sc02944.1.g00020.1.sm.mkhc, Zpz_sc01120.1.g00140.1.sm.mkhc, Zpz_sc00120.1.g00600.1.am.mkhc, Zpz_sc01944.1.g00060.1.sm.mk, Zpz_sc04059.1.g00030.1.sm.mk, Zpz_sc00002.1.g00600.1.sm.mk, Zpz_sc01930.1.g00060.1.am.mk, Zpz_sc01388.1.g00120.1.am.mk, Zpz_sc00119.1.g00260.1.sm.mk, Zpz_sc00470.1.g00360.1.sm.mkhc,
Zpz_sc00054.1.g00220.1.sm.mk, Zpz_sc02352.1.g00030.1.am.mk, Zpz_sc04659.1.g00030.1.am.mk, Zpz_sc02013.1.g00110.1.sm.mkhc, Zpz_sc00994.1.g00120.1.sm.mk, Zpz_sc04528.1.g00020.1.sm.mk, Zpz_sc00279.1.g00020.1.sm.mk, Zpz_sc00196.1.g00550.1.am.mk, Zpz_sc00315.1.g00310.1.am.mk, Zpz_sc01149.1.g00130.1.sm.mk, Zpz_sc01328.1.g00060.1.sm.mk, Zpz_sc02868.1.g00020.1.am.mk, Zpz_sc01379.1.g00080.1.sm.mkhc, Zpz_sc00622.1.g00160.1.sm.mkhc, Zpz_sc00088.1.g00390.1.am.mkhc, Zpz_sc00632.1.g00310.1.sm.mk, Zpz_sc00026.1.g01120.1.am.mk, Zpz_sc05206.1.g00010.1.am.mk, Zpz_sc00444.1.g00090.1.am.mk, Zpz_sc02259.1.g00050.1.sm.mk, Zpz_sc00393.1.g00280.1.am.mk, Zpz_sc00007.1.g01490.1.sm.mkhc, Zpz_sc00292.1.g00210.1.sm.mkhc, Zpz_sc02774.1.g00010.1.am.mk, Zpz_sc05258.1.g00020.1.am.mk,
Zpz_sc02233.1.g00040.1.sm.mk, Zpz_sc03941.1.g00040.1.sm.mk, Zpz_sc01618.1.g00120.1.am.mk, Zpz_sc00314.1.g00320.1.sm.mkhc, Zpz_sc02854.1.g00030.1.sm.mkhc, Zpz_sc02280.1.g00030.1.am.mkhc, Zpz_sc02498.1.g00030.1.sm.mkhc, Zpz_sc00947.1.g00260.1.sm.mkhc, Zpz_sc00618.1.g00040.1.sm.mk, Zpz_sc00777.1.g00120.1.am.mkhc, Zpz_sc00312.1.g00090.1.am.mk, Zpz_sc00867.1.g00030.1.am.mk, Zpz_sc00024.1.g00030.1.am.mk, Zpz_sc00533.1.g00270.1.sm.mkhc, Zpz_sc01257.1.g00080.1.sm.mkhc, Zpz_sc02305.1.g00030.1.sm.mkhc, Zpz_sc01346.1.g00190.1.am.mk, Zpz_sc00198.1.g00130.1.sm.mk, Zpz_sc00779.1.g00100.1.sm.mkhc, Zpz_sc02761.1.g00030.1.sm.mkhc, Zpz_sc02108.1.g00060.1.am.mk, Zpz_sc00042.1.g00390.1.sm.mk, Zpz_sc01414.1.g00130.1.sm.mk, Zpz_sc01662.1.g00090.1.am.mk, Zpz_sc01440.1.g00030.1.sm.mk,
Zpz_sc00032.1.g00630.1.am.mkhc, Zpz_sc00458.1.g00040.1.sm.mkhc, Zpz_sc01741.1.g00030.1.am.mk, Zpz_sc00527.1.g00160.1.sm.mk, Zpz_sc02115.1.g00050.1.sm.mkhc, Zpz_sc04902.1.g00030.1.sm.mkhc, Zpz_sc00238.1.g00140.1.sm.mkhc, Zpz_sc01932.1.g00100.1.sm.mkhc, Zpz_sc00012.1.g00800.1.am.mk, Zpz_sc01856.1.g00040.1.sm.mkhc, Zpz_sc00634.1.g00060.1.am.mk, Zpz_sc00351.1.g00150.1.sm.mk, Zpz_sc00130.1.g00250.1.sm.mkhc, Zpz_sc01131.1.g00050.1.am.mk, Zpz_sc01475.1.g00020.1.am.mk, Zpz_sc01186.1.g00140.1.sm.mk, Zpz_sc00046.1.g00870.1.sm.mkhc, Zpz_sc00765.1.g00080.1.es.mkhc, Zpz_sc00050.1.g00180.1.am.mkhc, Zpz_sc01859.1.g00050.1.sm.mkhc, Zpz_sc00259.1.g00490.1.sm.mk, Zpz_sc01103.1.g00080.1.sm.mkhc, Zpz_sc00005.1.g00330.1.sm.mk, Zpz_sc00966.1.g00140.1.am.mkhc, Zpz_sc00058.1.g00080.1.sm.mkhc,
Zpz_sc00007.1.g00430.1.am.mkhc, Zpz_sc04651.1.g00040.1.es.mkhc, Zpz_sc04454.1.g00020.1.sm.mkhc, Zpz_sc01505.1.g00080.1.sm.mk, Zpz_sc00670.1.g00130.1.sm.mkhc, Zpz_sc00288.1.g00060.1.sm.mk, Zpz_sc02088.1.g00100.1.sm.mkhc, Zpz_sc04311.1.g00070.1.sm.mkhc, Zpz_sc02001.1.g00010.1.am.mk, Zpz_sc00188.1.g00190.1.sm.mk, Zpz_sc00430.1.g00020.1.am.mk, Zpz_sc00063.1.g00410.1.am.mk, Zpz_sc00096.1.g00180.1.sm.mk, Zpz_sc00339.1.g00030.1.sm.mkhc, Zpz_sc01221.1.g00100.1.sm.mkhc, Zpz_sc00647.1.g00040.1.sm.mk, Zpz_sc03459.1.g00020.1.sm.mkhc, Zpz_sc00140.1.g00140.1.sm.mkhc, Zpz_sc03430.1.g00030.1.sm.mkhc, Zpz_sc01712.1.g00080.1.sm.mkhc, Zpz_sc04231.1.g00020.1.am.mk, Zpz_sc00510.1.g00030.1.sm.mkhc, Zpz_sc00912.1.g00030.1.am.mk, Zpz_sc00365.1.g00070.1.sm.mkhc, Zpz_sc00861.1.g00010.1.sm.mk,
Zpz_sc01671.1.g00040.1.sm.mkhc, Zpz_sc00034.1.g00280.1.sm.mkhc, Zpz_sc00001.1.g00980.1.sm.mk, Zpz_sc00517.1.g00370.1.sm.mk, Zpz_sc02735.1.g00050.1.am.mkhc, Zpz_sc04434.1.g00010.1.sm.mk, Zpz_sc00351.1.g00070.1.am.mk, Zpz_sc00003.1.g01840.1.sm.mkhc, Zpz_sc01671.1.g00120.1.sm.mkhc, Zpz_sc03923.1.g00070.1.am.mk, Zpz_sc05022.1.g00020.1.sm.mk, Zpz_sc03654.1.g00010.1.am.mk, Zpz_sc00278.1.g00340.1.am.mk, Zpz_sc00175.1.g00500.1.sm.mk, Zpz_sc03074.1.g00110.1.sm.mk, Zpz_sc00514.1.g00020.1.am.mk, Zpz_sc02914.1.g00050.1.am.mkhc, Zpz_sc00410.1.g00050.1.am.mk, Zpz_sc00466.1.g00320.1.sm.mk, Zpz_sc01105.1.g00120.1.sm.mkhc, Zpz_sc00022.1.g00710.1.am.mk, Zpz_sc00633.1.g00380.1.sm.mkhc, Zpz_sc02303.1.g00020.1.sm.mk, Zpz_sc04200.1.g00030.1.sm.mkhc, Zpz_sc00165.1.g00440.1.am.mk,
Zpz_sc00621.1.g00180.1.sm.mkhc, Zpz_sc00107.1.g00620.1.sm.mk, Zpz_sc00025.1.g00270.1.am.mk, Zpz_sc00850.1.g00010.1.sm.mkhc, Zpz_sc00120.1.g00430.1.am.mk, Zpz_sc00992.1.g00040.1.sm.mkhc, Zpz_sc06225.1.g00010.1.am.mk, Zpz_sc00012.1.g00390.1.am.mk, Zpz_sc02563.1.g00010.1.sm.mk, Zpz_sc01309.1.g00050.1.sm.mkhc, Zpz_sc02953.1.g00020.1.es.mkhc, Zpz_sc00169.1.g00090.1.sm.mkhc, Zpz_sc02582.1.g00010.1.am.mk, Zpz_sc00045.1.g00060.1.sm.mkhc, Zpz_sc01918.1.g00030.1.sm.mkhc, Zpz_sc00900.1.g00190.1.am.mk, Zpz_sc01808.1.g00160.1.sm.mkhc, Zpz_sc02925.1.g00030.1.sm.mkhc, Zpz_sc01312.1.g00110.1.am.mk, Zpz_sc00200.1.g00070.1.sm.mkhc, Zpz_sc00022.1.g00420.1.am.mk, Zpz_sc00696.1.g00010.1.am.mk, Zpz_sc00172.1.g00450.1.sm.mk, Zpz_sc00289.1.g00040.1.sm.mkhc, Zpz_sc00259.1.g00060.1.sm.mk,
Zpz_sc05182.1.g00020.1.am.mk, Zpz_sc00114.1.g00060.1.am.mk, Zpz_sc00450.1.g00130.1.am.mk, Zpz_sc00223.1.g00110.1.sm.mkhc, Zpz_sc04521.1.g00030.1.am.mk, Zpz_sc00907.1.g00030.1.sm.mkhc, Zpz_sc02617.1.g00050.1.sm.mk, Zpz_sc04246.1.g00060.1.am.mk, Zpz_sc00275.1.g00060.1.sm.mkhc, Zpz_sc01304.1.g00010.1.am.mk, Zpz_sc00347.1.g00160.1.am.mk, Zpz_sc02144.1.g00170.1.sm.mkhc, Zpz_sc04633.1.g00060.1.am.mk, Zpz_sc01406.1.g00020.1.am.mk, Zpz_sc01821.1.g00180.1.am.mk, Zpz_sc03330.1.g00060.1.sm.mkhc, Zpz_sc03593.1.g00050.1.sm.mk, Zpz_sc00166.1.g00100.1.sm.mkhc, Zpz_sc00461.1.g00090.1.am.mk, Zpz_sc05512.1.g00020.1.sm.mk, Zpz_sc00227.1.g00410.1.am.mk, Zpz_sc00847.1.g00050.1.sm.mkhc, Zpz_sc00887.1.g00110.1.sm.mk, Zpz_sc03988.1.g00050.1.sm.mk, Zpz_sc00322.1.g00070.1.sm.mk,
Zpz_sc00721.1.g00170.1.am.mk, Zpz_sc05558.1.g00010.1.am.mk, Zpz_sc01539.1.g00080.1.am.mk, Zpz_sc02111.1.g00100.1.am.mk, Zpz_sc00683.1.g00100.1.am.mk, Zpz_sc00208.1.g00160.1.am.mk, Zpz_sc01552.1.g00070.1.sm.mk, Zpz_sc01087.1.g00150.1.sm.mk, Zpz_sc00797.1.g00010.1.am.mk, Zpz_sc01072.1.g00020.1.am.mk, Zpz_sc00433.1.g00300.1.am.mk, Zpz_sc00419.1.g00150.1.sm.mkhc, Zpz_sc01717.1.g00130.1.sm.mkhc, Zpz_sc02999.1.g00010.1.am.mk, Zpz_sc00004.1.g01730.1.sm.mkhc, Zpz_sc02330.1.g00080.1.am.mkhc, Zpz_sc00057.1.g00210.1.sm.mkhc, Zpz_sc00146.1.g00510.1.am.mkhc, Zpz_sc00859.1.g00230.1.sm.mk, Zpz_sc01699.1.g00180.1.am.mk, Zpz_sc01534.1.g00060.1.am.mk, Zpz_sc01212.1.g00210.1.sm.mk, Zpz_sc00449.1.g00150.1.am.mk, Zpz_sc03825.1.g00040.1.sm.mkhc, Zpz_sc00878.1.g00200.1.am.mkhc,
Zpz_sc04200.1.g00020.1.am.mk, Zpz_sc00091.1.g00150.1.am.mk, Zpz_sc04567.1.g00020.1.am.mk, Zpz_sc00992.1.g00030.1.am.mkhc, Zpz_sc01705.1.g00050.1.sm.mk, Zpz_sc03592.1.g00060.1.sm.mkhc, Zpz_sc00845.1.g00070.1.sm.mkhc, Zpz_sc01499.1.g00060.1.am.mk, Zpz_sc00587.1.g00060.1.sm.mk, Zpz_sc03280.1.g00030.1.sm.mk, Zpz_sc01595.1.g00090.1.sm.mk, Zpz_sc05147.1.g00040.1.am.mk, Zpz_sc00851.1.g00220.1.sm.mkhc, Zpz_sc03199.1.g00070.1.am.mk, Zpz_sc01165.1.g00240.1.sm.mk, Zpz_sc01543.1.g00040.1.am.mk, Zpz_sc00209.1.g00190.1.am.mk, Zpz_sc00876.1.g00140.1.sm.mk, Zpz_sc00714.1.g00030.1.am.mkhc, Zpz_sc00370.1.g00300.1.am.mk, Zpz_sc00030.1.g00050.1.am.mk, Zpz_sc02506.1.g00010.1.am.mk, Zpz_sc02192.1.g00010.1.sm.mkhc, Zpz_sc01662.1.g00150.1.sm.mkhc, Zpz_sc01012.1.g00140.1.am.mk
